Glycolysis / Gluconeogenesis - Haliangium ochraceum
KEGG pathway hoh00010
Organism: Haliangium ochraceum (Prokaryotes > Bacteria > Myxococcota > Haliangium)
Derived from the reference map by orthology, which does not show that the pathway is active here.
Class: Metabolism > Carbohydrate metabolism

[Glycolysis (Embden-Meyerhof pathway), glucose => pyruvate (module M00001, complete in this genome)]
Step 1: alpha-D-Glucose => alpha-D-Glucose 6-phosphate. ATP + alpha-D-Glucose <=> ADP + alpha-D-Glucose 6-phosphate (R01786, EC 2.7.1.2). Catalysed by glucokinase: Hoch_5050. Alternatively: Polyphosphate + alpha-D-Glucose <=> Polyphosphate + alpha-D-Glucose 6-phosphate (R02189, EC 2.7.1.63). Catalysed by polyphosphate glucokinase: Hoch_3258.
Step 2: alpha-D-Glucose 6-phosphate <=> D-Fructose 6-phosphate (R13199, EC 5.3.1.9). Catalysed by glucose-6-phosphate isomerase: Hoch_2369.
Step 3: D-Fructose 6-phosphate => D-Fructose 1,6-bisphosphate. ATP + D-Fructose 6-phosphate <=> ADP + D-Fructose 1,6-bisphosphate (R00756, EC 2.7.1.11). Catalysed by ATP-dependent phosphofructokinase / diphosphate-dependent phosphofructokinase: Hoch_2276.
Step 4: D-Fructose 1,6-bisphosphate <=> Glycerone phosphate + D-Glyceraldehyde 3-phosphate (R01068, EC 4.1.2.13). Catalysed by fructose-bisphosphate aldolase, class I: Hoch_6036.
Step 5: Glycerone phosphate <=> D-Glyceraldehyde 3-phosphate. D-Glyceraldehyde 3-phosphate <=> Glycerone phosphate (R01015, EC 5.3.1.1). Catalysed by triosephosphate isomerase (TIM): Hoch_3268.
Step 6: D-Glyceraldehyde 3-phosphate <=> 3-Phospho-D-glyceroyl phosphate. D-Glyceraldehyde 3-phosphate + Orthophosphate + NAD+ <=> 3-Phospho-D-glyceroyl phosphate + NADH + H+ (R01061, EC 1.2.1.12). Catalysed by glyceraldehyde 3-phosphate dehydrogenase (phosphorylating): Hoch_3270.
Step 7: 3-Phospho-D-glyceroyl phosphate <=> 3-Phospho-D-glycerate. ATP + 3-Phospho-D-glycerate <=> ADP + 3-Phospho-D-glyceroyl phosphate (R01512, EC 2.7.2.3). Catalysed by phosphoglycerate kinase: Hoch_3269.
Step 8: 3-Phospho-D-glycerate <=> 2-Phospho-D-glycerate. 2-Phospho-D-glycerate <=> 3-Phospho-D-glycerate (R01518, EC 5.4.2.11, 5.4.2.12). Catalysed by 2,3-bisphosphoglycerate-independent phosphoglycerate mutase: Hoch_6862; 2,3-bisphosphoglycerate-dependent phosphoglycerate mutase: Hoch_0187.
Step 9: 2-Phospho-D-glycerate <=> Phosphoenolpyruvate. 2-Phospho-D-glycerate <=> Phosphoenolpyruvate + H2O (R00658, EC 4.2.1.11). Catalysed by enolase 1/2/3: Hoch_2249.
Step 10: Phosphoenolpyruvate => Pyruvate. ATP + Pyruvate <=> ADP + Phosphoenolpyruvate (R00200, EC 2.7.1.40). Catalysed by pyruvate kinase: Hoch_4428.

[Pyruvate oxidation, pyruvate => acetyl-CoA (module M00307, complete in this genome)]
Step 1: Pyruvate + Thiamin diphosphate => 2-(alpha-Hydroxyethyl)thiamine diphosphate. Pyruvate + Thiamin diphosphate <=> 2-(alpha-Hydroxyethyl)thiamine diphosphate + CO2 (R00014, EC 1.2.4.1). Catalysed by pyruvate dehydrogenase E1 component subunit alpha: Hoch_3237, Hoch_3708; pyruvate dehydrogenase E1 component subunit beta: Hoch_3236, Hoch_3707.
Step 2: 2-(alpha-Hydroxyethyl)thiamine diphosphate + Enzyme N6-(lipoyl)lysine <=> [Dihydrolipoyllysine-residue acetyltransferase] S-acetyldihydrolipoyllysine + Thiamin diphosphate (R03270, EC 1.2.4.1). Catalysed by pyruvate dehydrogenase E1 component subunit alpha: Hoch_3237, Hoch_3708; pyruvate dehydrogenase E1 component subunit beta: Hoch_3236, Hoch_3707.
Step 3: [Dihydrolipoyllysine-residue acetyltransferase] S-acetyldihydrolipoyllysine <=> Acetyl-CoA + Enzyme N6-(dihydrolipoyl)lysine. Acetyl-CoA + Enzyme N6-(dihydrolipoyl)lysine <=> CoA + [Dihydrolipoyllysine-residue acetyltransferase] S-acetyldihydrolipoyllysine (R02569, EC 2.3.1.12). Catalysed by pyruvate dehydrogenase E2 component (dihydrolipoyllysine-residue acetyltransferase): Hoch_3235, Hoch_3706.
- Alternative to steps 1-3: Pyruvate => Acetyl-CoA. Pyruvate + CoA + NAD+ <=> Acetyl-CoA + CO2 + NADH + H+ (R00209, EC 1.2.1.104). Catalysed by pyruvate dehydrogenase E1 component subunit alpha: Hoch_3237, Hoch_3708; pyruvate dehydrogenase E1 component subunit beta: Hoch_3236, Hoch_3707; dihydrolipoyl dehydrogenase: Hoch_0240, Hoch_3234, Hoch_3705, Hoch_4996; pyruvate dehydrogenase E2 component (dihydrolipoyllysine-residue acetyltransferase): Hoch_3235, Hoch_3706. Alternatively: 2 Reduced ferredoxin + Acetyl-CoA + CO2 + 2 H+ <=> 2 Oxidized ferredoxin + Pyruvate + CoA (R01196, EC 1.2.7.11). Catalysed by 2-oxoglutarate/2-oxoacid ferredoxin oxidoreductase subunit alpha: Hoch_0072; 2-oxoglutarate/2-oxoacid ferredoxin oxidoreductase subunit beta: Hoch_0071.
Step 4: Enzyme N6-(dihydrolipoyl)lysine <=> Enzyme N6-(lipoyl)lysine. Enzyme N6-(dihydrolipoyl)lysine + NAD+ <=> Enzyme N6-(lipoyl)lysine + NADH + H+ (R07618, EC 1.8.1.4). Catalysed by dihydrolipoyl dehydrogenase: Hoch_0240, Hoch_3234, Hoch_3705, Hoch_4996.

[Further reactions]
- Oxaloacetate => Phosphoenolpyruvate. ATP + Oxaloacetate <=> ADP + Phosphoenolpyruvate + CO2 (R00341, EC 4.1.1.49). Catalysed by phosphoenolpyruvate carboxykinase (ATP): Hoch_2005.
- beta-D-Glucose => beta-D-Glucose 6-phosphate. ATP + beta-D-Glucose <=> ADP + beta-D-Glucose 6-phosphate (R01600, EC 2.7.1.2). Catalysed by glucokinase: Hoch_5050.
- beta-D-Glucose => beta-D-Glucose 6-phosphate. Polyphosphate + beta-D-Glucose <=> Polyphosphate + beta-D-Glucose 6-phosphate (R02187, EC 2.7.1.63). Catalysed by polyphosphate glucokinase: Hoch_3258.
- alpha-D-Glucose 6-phosphate <=> beta-D-Glucose 6-phosphate (R02739, EC 5.3.1.9). Catalysed by glucose-6-phosphate isomerase: Hoch_2369.
- alpha-D-Glucose 6-phosphate <=> beta-D-Fructose 6-phosphate (R02740, EC 5.3.1.9). Catalysed by glucose-6-phosphate isomerase: Hoch_2369.
- D-Fructose 6-phosphate <=> D-Fructose 1,6-bisphosphate. Diphosphate + D-Fructose 6-phosphate <=> Orthophosphate + D-Fructose 1,6-bisphosphate (R00764, EC 2.7.1.90). Catalysed by ATP-dependent phosphofructokinase / diphosphate-dependent phosphofructokinase: Hoch_2276.
- Pyruvate <=> Phosphoenolpyruvate. ATP + Pyruvate + Orthophosphate <=> AMP + Phosphoenolpyruvate + Diphosphate (R00206, EC 2.7.9.1). Catalysed by pyruvate, orthophosphate dikinase: Hoch_3373.
- Acetate => Acetyl-CoA. ATP + Acetate + CoA <=> AMP + Diphosphate + Acetyl-CoA (R00235, EC 6.2.1.1). Catalysed by acetyl-CoA synthetase: Hoch_5539, Hoch_6139.
- Ethanol <=> Acetaldehyde. Ethanol + NAD+ <=> Acetaldehyde + NADH + H+ (R00754, EC 1.1.1.1). Catalysed by S-(hydroxymethyl)glutathione dehydrogenase / alcohol dehydrogenase: Hoch_5737.
- D-Glucose 1-phosphate <=> alpha-D-Glucose 6-phosphate (R00959, EC 5.4.2.2). Catalysed by phosphoglucomutase: Hoch_6650; phosphomannomutase / phosphoglucomutase: Hoch_5049.

[Modules complete in this genome]
- Glycolysis, core module involving three-carbon compounds (M00002)
- Glycolysis (Embden-Meyerhof pathway), glucose => pyruvate (M00001)
- Pyruvate oxidation, pyruvate => acetyl-CoA (M00307)
